DNA replication - Clostridium caseinilyticum
KEGG pathway ccak03030
Organism: Clostridium caseinilyticum (Prokaryotes > Bacteria > Clostridia > Clostridium)
Derived from the reference map by orthology, which does not show that the pathway is active here.
Only part of this genome's gene assignments is listed here.
Class: Genetic Information Processing > Replication and repair

[Genes]
  ligA (ACFLKC_15575): DNA ligase (NAD+) [K01972; EC 6.5.1.2]
  dnaG (ACFLKC_13345): DNA primase [K02316; EC 2.7.7.101]
  polA (ACFLKC_13720): DNA polymerase I [K02335; EC 2.7.7.7]
  dnaN (ACFLKC_17810): DNA polymerase III subunit beta [K02338; EC 2.7.7.7]
  ACFLKC_01215: exonuclease domain-containing protein [K02342; EC 2.7.7.7]
  dnaX (ACFLKC_17985): DNA polymerase III subunit gamma/tau [K02343; EC 2.7.7.7]
  rnhA (ACFLKC_01840): ribonuclease HI [K03469; EC 3.1.26.4]
